Organism: Runella slithyformis DSM 19594. Proteins placed by automatic annotation (unreviewed entries).

Sub-pathway: isopentenyl diphosphate from 1-deoxy-D-xylulose 5-phosphate
Step 1 of 6: 1-deoxy-D-xylulose-5-phosphate reductoisomerase (EC 1.1.1.267). Genes: dxr (Runsl_5426, A0A7U3ZQX2)
  2-C-methyl-D-erythritol 4-phosphate + NADP(+) = 1-deoxy-D-xylulose 5-phosphate + NADPH + H(+) [RHEA:13717]
Step 2 of 6: 2-C-methyl-D-erythritol 4-phosphate cytidylyltransferase (EC 2.7.7.60). Genes: ispD (Runsl_1593, A0A7U4E519)
  2-C-methyl-D-erythritol 4-phosphate + CTP + H(+) = 4-CDP-2-C-methyl-D-erythritol + diphosphate [RHEA:13429]
Step 3 of 6: 4-(cytidine 5'-diphospho)-2-C-methyl-D-erythritol kinase (EC 2.7.1.148). Genes: ispE (Runsl_0072, A0A7U3ZFZ8)
  4-CDP-2-C-methyl-D-erythritol + ATP = 4-CDP-2-C-methyl-D-erythritol 2-phosphate + ADP + H(+) [RHEA:18437]
Step 4 of 6: 2-C-methyl-D-erythritol 2,4-cyclodiphosphate synthase (EC 4.6.1.12). Genes: ispF (Runsl_4496, A0A7U4E7Z0)
  4-CDP-2-C-methyl-D-erythritol 2-phosphate = 2-C-methyl-D-erythritol 2,4-cyclic diphosphate + CMP [RHEA:23864]
Step 5 of 6: (E)-4-hydroxy-3-methylbut-2-enyl-diphosphate synthase (flavodoxin) (EC 1.17.7.3); (E)-4-hydroxy-3-methylbut-2-enyl-diphosphate synthase (ferredoxin) (EC 1.17.7.1). Genes: ispG (Runsl_0385, A0A7U3ZGR5)
  (2E)-4-hydroxy-3-methylbut-2-enyl diphosphate + oxidized [flavodoxin] + H2O + 2 H(+) = 2-C-methyl-D-erythritol 2,4-cyclic diphosphate + reduced [flavodoxin] [RHEA:43604]
  (2E)-4-hydroxy-3-methylbut-2-enyl diphosphate + 2 oxidized [2Fe-2S]-[ferredoxin] + H2O = 2-C-methyl-D-erythritol 2,4-cyclic diphosphate + 2 reduced [2Fe-2S]-[ferredoxin] + H(+) [RHEA:26119]

Pathway: isopentenyl diphosphate biosynthesis via DXP pathway (isoprenoid biosynthesis) in Runella slithyformis DSM 19594.
